Organism: Duganella aquatilis. Proteins placed by automatic annotation (unreviewed entries).

Sub-pathway: UDP from UMP (UMPK route)
Step 1 of 1: UMP kinase (EC 2.7.4.22). Genes: pyrH (GJ698_00525, A0A844D725)
  UMP + ATP = UDP + ADP [RHEA:24400]

Sub-pathway: CTP from UDP
Step 2 of 2: CTP synthase (glutamine hydrolyzing) (EC 6.3.4.2). Genes: pyrG (GJ698_20965, A0A844DDB7)
  UTP + L-glutamine + ATP + H2O = CTP + L-glutamate + ADP + phosphate + 2 H(+) [RHEA:26426]
  UTP + NH4(+) + ATP = CTP + ADP + phosphate + 2 H(+) [RHEA:16597]
  L-glutamine + H2O = L-glutamate + NH4(+) [RHEA:15889]

Pathway: CTP biosynthesis via de novo pathway (pyrimidine metabolism) in Duganella aquatilis.
